Lysine metabolism in Helicobacter trogontum 50960 7
Subsystem of AGORA2 Helicobacter trogontum 50960 7, a genome-scale metabolic model of Helicobacter trogontum 50960 7, version 2.01. It holds 6 reactions and 6 genes.
Reactions are grouped by the subsystem they have in other AGORA2 strains.

reaction | equation | compartment | EC | gene rule | PMID
L-2-Amino-6-oxopimelate conversion to 2,3,4,5-Tetrahydrodipicolinate (spontaneous) | L-2-Amino-6-oxopimelate -> H2O + H+ + 2,3,4,5-Tetrahydrodipicolinate | cytoplasm | - | - | -
tetrahydrodipicolinate succinylase | H2O + Succinyl-CoA + 2,3,4,5-Tetrahydrodipicolinate -> CoA + N-Succinyl-2-L-amino-6-oxoheptanedioate | cytoplasm | 2.3.1.117 | C6H30_RS10700 or C6H30_RS02990 | -
succinyl-diaminopimelate desuccinylase | H2O + N-Succinyl-LL-2,6-diaminoheptanedioate -> LL-2,6-Diaminoheptanedioate + Succinate | cytoplasm | 3.5.1.18 | C6H30_RS06365 | -
diaminopimelate epimerase | LL-2,6-Diaminoheptanedioate <-> meso-2,6-Diaminoheptanedioate | cytoplasm | 5.1.1.7 | C6H30_RS09640 | -
diaminopimelate decarboxylase | meso-2,6-Diaminoheptanedioate + H+ -> CO2 + L-lysine | cytoplasm | 4.1.1.20 | C6H30_RS05000 | -
lysine decarboxylase | H+ + L-lysine -> 1,5-Diaminopentane + CO2 | cytoplasm | 4.1.1.18 | C6H30_RS07765 | -